UDP-alpha-D-glucuronate biosynthesis in Myxococcus xanthus DK 1622

Class: Nucleotide-sugar biosynthesis. Proteins placed by automatic annotation (unreviewed entries).

Sub-pathway: UDP-alpha-D-glucuronate from UDP-alpha-D-glucose
Step 1 of 1: UDP-glucose 6-dehydrogenase (EC 1.1.1.22). Genes: MXAN_1048 (Q1DDG4)
  UDP-alpha-D-glucose + 2 NAD(+) + H2O = UDP-alpha-D-glucuronate + 2 NADH + 3 H(+) [RHEA:23596]
